Monobactam biosynthesis - Acidocella sp. MX-AZ03
KEGG pathway acim00261
Organism: Acidocella sp. MX-AZ03 (Prokaryotes > Bacteria > Alphaproteobacteria > Acidocella)
Genes are placed on KEGG's reference pathway by orthology. The organism may not use every step.
Class: Metabolism > Biosynthesis of other secondary metabolites

[Reactions]
L-Aspartate => 4-Phospho-L-aspartate. ATP + L-Aspartate <=> ADP + 4-Phospho-L-aspartate (R00480, EC 2.7.2.4). Catalysed by aspartate kinase: GT370_06055.
Sulfate => Adenylyl sulfate. ATP + Sulfate <=> Diphosphate + Adenylyl sulfate (R00529, EC 2.7.7.4). Catalysed by bifunctional enzyme CysN/CysC: cysN (GT370_09650); sulfate adenylyltransferase subunit 2: cysD (GT370_09655).
Pyruvate + L-Aspartate 4-semialdehyde => (2S,4S)-4-Hydroxy-2,3,4,5-tetrahydrodipicolinate. L-Aspartate 4-semialdehyde + Pyruvate <=> (2S,4S)-4-Hydroxy-2,3,4,5-tetrahydrodipicolinate + H2O (R10147, EC 4.3.3.7). Catalysed by 4-hydroxy-tetrahydrodipicolinate synthase: dapA (GT370_01550), GT370_08840, GT370_18570, GT370_20060.
(2S,4S)-4-Hydroxy-2,3,4,5-tetrahydrodipicolinate => 2,3,4,5-Tetrahydrodipicolinate. 2,3,4,5-Tetrahydrodipicolinate + NAD+ + H2O <=> (2S,4S)-4-Hydroxy-2,3,4,5-tetrahydrodipicolinate + NADH + H+ (R04198, EC 1.17.1.8). Catalysed by 4-hydroxy-tetrahydrodipicolinate reductase: dapB (GT370_02290).
(2S,4S)-4-Hydroxy-2,3,4,5-tetrahydrodipicolinate => 2,3,4,5-Tetrahydrodipicolinate. 2,3,4,5-Tetrahydrodipicolinate + NADP+ + H2O <=> (2S,4S)-4-Hydroxy-2,3,4,5-tetrahydrodipicolinate + NADPH + H+ (R04199, EC 1.17.1.8). Catalysed by 4-hydroxy-tetrahydrodipicolinate reductase: dapB.
